Aromatic Acid Breakdown in Kluyvera ascorbata ATCC 33433
Subsystem of EMBL GEMs Kluyvera ascorbata ATCC 33433, a genome-scale metabolic model of Kluyvera ascorbata ATCC 33433. It holds 3 reactions and 13 genes.
The model file names no subsystems; reactions are grouped by the subsystem or pathway that their identifiers have in BiGG, VMH, KEGG or MetaCyc, so a group may be only a fragment of its pathway.

1. HPA permease
   H+ [periplasm] + 3 Hydroxyphenylacetic acid [periplasm] => H+ [cytosol] + 3 Hydroxyphenylacetic acid [cytosol]
   Genes: WP_035893518.1 or WP_035897848.1 or WP_051910771.1

2. HPA monooxygenase, EC 1.14.14.9
   H+ + NADH + O2 + 3 Hydroxyphenylacetic acid => H2O + NAD+ + 3-4-Dihydroxyphenylacetate  (cytosol)
   Genes: (WP_035894886.1 and thiM [WP_035894887_1]) or (MY052_RS18755 [WP_035896532_1] and hpaB [WP_035896538_1])

3. Phenylacetic acid transport via outer membrane porin
   Phenylacetic acid [extracellular space] <=> Phenylacetic acid [periplasm]
   Genes: WP_035892630.1 or WP_035894024.1 or WP_035895269.1 or WP_035895641.1 or WP_035896572.1 or WP_035896775.1